RNA processing > messenger ribonucleoparticle (mRNP) export > mRNP remodeling > LOS4 helicase-regulatory factor (GLE1)
Panicum hallii, MapMan bin assignment (PLAZA 5.0)

Identifier: 16.10.3.2
Parent bin: RNA processing > messenger ribonucleoparticle (mRNP) export > mRNP remodeling

Genes assigned to this bin (1):
- Pahal.1G291900
